Coenzyme metabolism > iron-sulfur cluster assembly machinery > plastidial SUF system > transfer phase > redox-dependent regulator (BolA4)
Daucus carota, MapMan bin assignment (PLAZA 5.0)

Identifier: 7.11.1.2.5
Parent bin: Coenzyme metabolism > iron-sulfur cluster assembly machinery > plastidial SUF system > transfer phase

Genes assigned to this bin (1):
- DCAR_020437
